MapMan bin: RNA processing > RNA surveillance > mRNA deadenylation-dependent decay > mRNA deadenylation > CCR4-NOT complex
Species: Zoysia japonica ssp. nagirizaki
Database: MapMan bin assignment (PLAZA 5.0)
Identifier: 16.4.2.1.2
Parent bin: RNA processing > RNA surveillance > mRNA deadenylation-dependent decay > mRNA deadenylation
Child terms with annotated genes: RNA processing > RNA surveillance > mRNA deadenylation-dependent decay > mRNA deadenylation > CCR4-NOT complex > deadenylase component CCR4 (1); RNA processing > RNA surveillance > mRNA deadenylation-dependent decay > mRNA deadenylation > CCR4-NOT complex > scaffold component NOT1 (2); RNA processing > RNA surveillance > mRNA deadenylation-dependent decay > mRNA deadenylation > CCR4-NOT complex > component NOT2 (2); RNA processing > RNA surveillance > mRNA deadenylation-dependent decay > mRNA deadenylation > CCR4-NOT complex > component NOT3/5 (2); RNA processing > RNA surveillance > mRNA deadenylation-dependent decay > mRNA deadenylation > CCR4-NOT complex > component NOT4 (1)

RNA processing > RNA surveillance > mRNA deadenylation-dependent decay > mRNA deadenylation > CCR4-NOT complex > deadenylase component CCR4 (1):
Zjn_sc00100.1.g00750.1.am.mkhc

RNA processing > RNA surveillance > mRNA deadenylation-dependent decay > mRNA deadenylation > CCR4-NOT complex > scaffold component NOT1 (2):
Zjn_sc00053.1.g02040.1.am.mkhc, Zjn_sc00102.1.g00160.1.am.mkhc

RNA processing > RNA surveillance > mRNA deadenylation-dependent decay > mRNA deadenylation > CCR4-NOT complex > component NOT2 (2):
- Zjn_sc00027.1.g06430.1.sm.mkhc
- Zjn_sc00066.1.g02640.1.cf-es.mkhc

RNA processing > RNA surveillance > mRNA deadenylation-dependent decay > mRNA deadenylation > CCR4-NOT complex > component NOT3/5 (2):
Zjn_sc00019.1.g03670.1.sm.mkhc Zjn_sc00065.1.g00610.1.am.mkhc

RNA processing > RNA surveillance > mRNA deadenylation-dependent decay > mRNA deadenylation > CCR4-NOT complex > component NOT4 (1):
Zjn_sc00067.1.g00220.1.sm.mkhc
